EMBL GEMs Methylocystis parvus OBBP: Transport, Outer Membrane
Organism: Methylocystis parvus OBBP
24 reactions and 7 genes.
The model file names no subsystems; reactions are grouped by the subsystem or pathway that their identifiers have in BiGG, VMH, KEGG or MetaCyc, so a group may be only a fragment of its pathway.

1. Ketogluconate transport via diffusion  extracellular to periplasm (2DHGLCNtex)
   2-Dehydro-D-gluconate [extracellular space] ⇌ 2-Dehydro-D-gluconate [periplasm]

2. 3-methylbutanoic acid transport via diffusion (extracellular to periplasm) (3MBtex)
   3-Methylbutanoic acid [extracellular space] ⇌ 3-Methylbutanoic acid [periplasm]
   Genes: WP_016920009.1

3. 4-Hydroxybenzoate transport (extracellular) (4HBZtex)
   4-Hydroxybenzoate [extracellular space] ⇌ 4-Hydroxybenzoate [periplasm]
   Genes: WP_016920009.1

4. Arsenate transporter (extracellular to periplasm) (ASO4tex)
   Arsenate [extracellular space] ⇌ Arsenate [periplasm]
   Genes: WP_016920009.1

5. Benzoate transport via diffusion (extracellular to periplasm) (BZtex)
   Benzoate [extracellular space] ⇌ Benzoate [periplasm]
   Genes: WP_016920009.1

6. Cromate transport via diffusion (extracellular to periplasm) (CRO4tex)
   Chromate [extracellular space] ⇌ Chromate [periplasm]
   Genes: WP_016920009.1

7. Fatty acid (dodecanoate) transport via facilitated irreversible diffusion (extracellular to periplasm) (DDCAtexi)
   Dodecanoate (n-C12:0) [extracellular space] → Dodecanoate (n-C12:0) [periplasm]
   Genes: WP_016920831.1

8. Fe-enterobactin transport via ton system (extracellular) (FEENTERtonex)
   Fe-enterobactin [extracellular space] + H+ [periplasm] → H+ [cytosol] + Fe-enterobactin [periplasm]

9. Guanine transport via diffusion (extracellular to periplasm) (GUAtex)
   Guanine [extracellular space] ⇌ Guanine [periplasm]
   Genes: WP_016920009.1

10. Hexadecanoate transport via facilitated irreversible diffusion (extracellular to periplasm) (HDCAtexi)
   Hexadecanoate (n-C16:0) [extracellular space] → Hexadecanoate (n-C16:0) [periplasm]
   Genes: WP_016920831.1

11. Hexadecenoate transport via facilitated irreversible diffusion (extracellular to periplasm) (HDCEAtexi)
   Hexadecenoate (n-C16:1) [extracellular space] → Hexadecenoate (n-C16:1) [periplasm]
   Genes: WP_016920831.1

12. 4-hydroxyphenylacetate transport via diffusion (extracellular to periplasm) (HPAtex)
   4-Hydroxyphenylacetate [extracellular space] ⇌ 4-Hydroxyphenylacetate [periplasm]
   Genes: WP_016921592.1

13. KDO(2)-lipid IV A transport via vector (periplasm to extracellular) (K2L4Atex)
   KDO(2)-lipid IV(A) [periplasm] → KDO(2)-lipid IV(A) [extracellular space]

14. L-cysteate transport via ABC system  (extracellular to periplasm) (LCYSTtex)
   L-Cysteate [extracellular space] ⇌ L-Cysteate [periplasm]
   Genes: WP_016920009.1

15. Octadecanoate transport via facilitated irreversible diffusion (extracellular to periplasm) (OCDCAtexi)
   Octadecanoate (n-C18:0) [extracellular space] → Octadecanoate (n-C18:0) [periplasm]
   Genes: WP_016920831.1

16. Octadecenoate (n-C18:1) transport via facilitated irreversible diffusion (extracellular to periplasm) (OCDCEAtexi)
   Octadecenoate (n-C18:1) [extracellular space] → Octadecenoate (n-C18:1) [periplasm]
   Genes: WP_016920831.1

17. Oxalate:Formate antiporter (extracellular to periplasm) (OXFOtex)
   Oxalate [extracellular space] ⇌ Oxalate [periplasm]
   Genes: WP_016920009.1

18. Toluene  outer membrane porin transport (TOLtex)
   Toluene [extracellular space] ⇌ Toluene [periplasm]
   Genes: WP_016920009.1 or WP_016921132.1

19. Tetradecanoate transport via facilitated irreversible diffusion (extracellular to periplasm) (TTDCAtexi)
   Tetradecanoate (n-C14:0) [extracellular space] → Tetradecanoate (n-C14:0) [periplasm]
   Genes: WP_016920831.1

20. Tetradecenoate transport via facilitated irreversible diffusion (extracellular to periplasm) (TTDCEAtexi)
   Tetradecenoate (n-C14:1) [extracellular space] → Tetradecenoate (n-C14:1) [periplasm]
   Genes: WP_016920831.1

21. Novobiocin transport via diffusion (extracellular to periplasm) (NOVBCNtex)
   Novobiocin [extracellular space] ⇌ Novobiocin [periplasm]
   Genes: none (spontaneous)

22. Novobiocin transport via TolC system (NOVBCNtpp)
   H+ [periplasm] + Novobiocin [periplasm] → H+ [cytosol] + Novobiocin [extracellular space]
   Genes: WP_016919662.1 and WP_016921619.1 and WP_081495758.1

23. Rifampin transport via diffusion (extracellular to periplasm) (RFAMPtex)
   Rifampin [extracellular space] ⇌ Rifampin [periplasm]
   Genes: none (spontaneous)

24. Rifampin transport via TolC system (RFAMPtpp)
   H+ [periplasm] + Rifampin [periplasm] → H+ [cytosol] + Rifampin [extracellular space]
   Genes: WP_016919662.1 and WP_016921619.1 and WP_081495758.1

Genes: WP_016920009.1, WP_016920831.1, WP_016921592.1, WP_016919662.1, WP_016921619.1, WP_081495758.1, WP_016921132.1